5-phospho-alpha-D-ribose 1-diphosphate biosynthesis in Helicobacter pylori G27

Class: Metabolic intermediate biosynthesis. Proteins placed by automatic annotation (unreviewed entries).

Sub-pathway: 5-phospho-alpha-D-ribose 1-diphosphate from D-ribose 5-phosphate (route I)
Step 1 of 1: ribose-phosphate diphosphokinase (EC 2.7.6.1). Genes: prs (HPG27_698, B5Z7A4)
  D-ribose 5-phosphate + ATP = 5-phospho-alpha-D-ribose 1-diphosphate + AMP + H(+) [RHEA:15609]
